iMM1865 (Mouse-GEM): Nucleotide salvage pathway
Organism: Mus musculus
3 reactions and 2 genes.

1. Adenine phosphoribosyltransferase (ADPT), EC 2.4.2.7, 2.4.2.8
   Adenine + 5-Phospho-Alpha-D-Ribose 1-Diphosphate → AMP + Diphosphate  (cytoplasm)
   Genes: Aprt

2. Guanine phosphoribosyltransferase (GUAPRT), EC 2.4.2.22, 2.4.2.7, 2.4.2.8
   Guanine + 5-Phospho-Alpha-D-Ribose 1-Diphosphate → Diphosphate + Guanosine-5'-Monophosphate  (cytoplasm)
   Genes: Hprt1

3. Hypoxanthine phosphoribosyltransferase (Hypoxanthine) (HXPRT), EC 2.4.2.8
   Hypoxanthine + 5-Phospho-Alpha-D-Ribose 1-Diphosphate → Diphosphate + Inosine-5'-Monophosphate  (cytoplasm)
   Genes: Hprt1

Genes: Aprt, Hprt1